GMP biosynthesis in Secundilactobacillus folii

Class: Purine metabolism. Proteins placed by automatic annotation (unreviewed entries).

Sub-pathway: GMP from XMP (L-Gln route)
Step 1 of 1: GMP synthase (glutamine-hydrolyzing) (EC 6.3.5.2). Genes: guaA (GM612_05630, A0A7X2XUW9)
  XMP + L-glutamine + ATP + H2O = GMP + L-glutamate + AMP + diphosphate + 2 H(+) [RHEA:11680]
